Iron-sulfur cluster biosynthesis in Caballeronia telluris

Class: Cofactor biosynthesis. Proteins placed by automatic annotation (unreviewed entries).

Member: cysteine desulfurase (EC 2.8.1.7). Genes: iscS (AWB66_00673, A0A158F9N0)
  (sulfur carrier)-H + L-cysteine = (sulfur carrier)-SH + L-alanine [RHEA:43892]
